Organism: Paralcaligenes KSB-10, genome GCF_021266465.1 (Betaproteobacteria); 4 of 11 orthologous groups of one pathway present.

- SsnA, Cytosine deaminase (COG0402; EC 3.5.4.1): LSG25_RS15470 (WP_232741798.1, 453 aa), LSG25_RS17055 (WP_232742080.1, 479 aa)
  cytosine + H2O + H(+) = uracil + NH4(+)
- Upp, Uracil phosphoribosyltransferase (COG0035; EC 2.4.2.9): LSG25_RS10785 (WP_232740944.1, 212 aa)
  UMP + diphosphate = 5-phospho-alpha-D-ribose 1-diphosphate + uracil
- NrdB, Ribonucleotide reductase beta subunit (COG0208; EC 1.17.4.1): LSG25_RS11890 (WP_232741145.1, 388 aa)
  a 2'-deoxyribonucleoside 5'-diphosphate + [thioredoxin]-disulfide + H2O = a ribonucleoside 5'-diphosphate + [thioredoxin]-dithiol
- NrdA, Ribonucleotide reductase alpha subunit (COG0209; EC 1.17.4.1): LSG25_RS11885 (WP_232741144.1, 971 aa)
  a 2'-deoxyribonucleoside 5'-diphosphate + [thioredoxin]-disulfide + H2O = a ribonucleoside 5'-diphosphate + [thioredoxin]-dithiol
Not found in this genome: Cdd (COG0295), PyrR (COG2065), Udk (COG0572), DeoA (COG0213), Tdk (COG1435), Udp (COG2820), URH1 (COG1957)

Pathway or system: Pyrimidine salvage.
